Target: F8A1
Organism: Homo sapiens
Evidence: text mining, prediction, high-throughput screens or automatic expansion of pathway diagrams; not curated as such by hand
Identifier: P23610
Protein name: 40-kDa huntingtin-associated protein

Text-mined or predicted regulation:
Transcription factors without a cited paper, each regulates transcription of F8A1: FOXA1, GATA3, TFAP2C [PAZAR, DoRothEA confidence D]